Organism: Halomonas salipaludis. Proteins placed by automatic annotation (unreviewed entries).

Sub-pathway: phenylpyruvate from prephenate
Step 1 of 1: prephenate dehydratase (EC 4.2.1.51); chorismate mutase (EC 5.4.99.5). Genes: pheA (CK498_03935, A0A2A2F4Q6)
  prephenate + H(+) = 3-phenylpyruvate + CO2 + H2O [RHEA:21648]
  chorismate = prephenate [RHEA:13897]

Pathway: L-phenylalanine biosynthesis (amino-acid biosynthesis) in Halomonas salipaludis.
